Organism: Methyloligella halotolerans. Proteins placed by automatic annotation (unreviewed entries).

Other members. Genes: acpP (A7A08_00244, A0A1E2S1U1)

Pathway: KDO(2)-lipid A biosynthesis (glycolipid biosynthesis) in Methyloligella halotolerans.
